Tyrosine metabolism - Neisseria weixii
KEGG pathway nwx00350
Organism: Neisseria weixii (Prokaryotes > Bacteria > Betaproteobacteria > Neisseria)
Derived from the reference map by orthology, which does not show that the pathway is active here.
Class: Metabolism > Amino acid metabolism

Reactions:
L-Tyrosine <=> 3-(4-Hydroxyphenyl)pyruvate. L-Tyrosine + 2-Oxoglutarate <=> 3-(4-Hydroxyphenyl)pyruvate + L-Glutamate (R00734, EC 2.6.1.1, 2.6.1.57, 2.6.1.9). Catalysed by aspartate aminotransferase: CGZ65_09415; histidinol-phosphate aminotransferase: CGZ65_02865; aromatic-amino-acid transaminase: CGZ65_09515.
5-Carboxymethyl-2-hydroxymuconate <=> 5-Carboxy-2-oxohept-3-enedioate (R04379, EC 5.3.3.10). Catalysed by 5-carboxymethyl-2-hydroxymuconate isomerase: CGZ65_10195.
3-Fumarylpyruvate => Pyruvate + Fumarate. 3-Fumarylpyruvate + H2O <=> Fumarate + Pyruvate (R01085, EC 3.7.1.20). Catalysed by fumarylpyruvate hydrolase: CGZ65_01450.
4-Hydroxyphenylacetate => 3,4-Dihydroxyphenylacetate. 4-Hydroxyphenylacetate + Oxygen + NADH + H+ <=> 3,4-Dihydroxyphenylacetate + NAD+ + H2O (R02698, EC 1.14.14.9). Catalysed by flavin reductase (NADH): hpaC (CGZ65_12030).
Succinate semialdehyde => Succinate. Succinate semialdehyde + NAD+ + H2O <=> Succinate + NADH + H+ (R00713, EC 1.2.1.16). Catalysed by succinate-semialdehyde dehydrogenase / glutarate-semialdehyde dehydrogenase: gabD (CGZ65_02700).
Succinate semialdehyde => Succinate. Succinate semialdehyde + NADP+ + H2O <=> Succinate + NADPH + H+ (R00714, EC 1.2.1.16, 1.2.1.79). Catalysed by succinate-semialdehyde dehydrogenase / glutarate-semialdehyde dehydrogenase: gabD.
3-Hydroxyphenylacetate => 3,4-Dihydroxyphenylacetate. 3-Hydroxyphenylacetate + Oxygen + NADH + H+ <=> 3,4-Dihydroxyphenylacetate + NAD+ + H2O (R03299, EC 1.14.14.9). Catalysed by flavin reductase (NADH): hpaC.
3,4-Dihydroxyphenylethyleneglycol <=> 3,4-Dihydroxymandelaldehyde. 3,4-Dihydroxyphenylethyleneglycol + NAD+ <=> 3,4-Dihydroxymandelaldehyde + NADH + H+ (R04880, EC 1.1.1.1). Catalysed by alcohol dehydrogenase, propanol-preferring: CGZ65_08190.
